# Quorum sensing - Rhodococcus sacchari
KEGG pathway rsf02024
Organism: Rhodococcus sacchari (Prokaryotes > Bacteria > Actinomycetota > Rhodococcus)
Derived from the reference map by orthology, which does not show that the pathway is active here.
Only part of this genome's gene assignments is listed here.
Class: Cellular Processes > Cellular community - prokaryotes

Genes
secA (OED52_14220): preprotein translocase subunit SecA [K03070; EC 7.4.2.8]
secE (OED52_15725): preprotein translocase subunit SecE [K03073]
secG (OED52_09760): preprotein translocase subunit SecG [K03075]
secY (OED52_15160): preprotein translocase subunit SecY [K03076]
ffh (OED52_08355): signal recognition particle subunit SRP54 [K03106; EC 3.6.5.4]
ftsY (OED52_08335): fused signal recognition particle receptor [K03110]
yajC (OED52_09360): preprotein translocase subunit YajC [K03210]
yidC (OED52_06170): YidC/Oxa1 family membrane protein insertase [K03217]
yidC (OED52_20720): YidC/Oxa1 family membrane protein insertase [K03217]
OED52_01750: Crp/Fnr family transcriptional regulator [K10914]
ribD (OED52_09695): diaminohydroxyphosphoribosylaminopyrimidine deaminase / 5-amino-6-(5-phosphoribosylamino)uracil reductase [K11752; EC 3.5.4.26, 1.1.1.193]
OED52_04065: glycosyltransferase family 2 protein [K12990; EC 2.4.1.-]
